Organism: Lotus japonicus
Source: MapMan bin assignment (PLAZA 5.0)

Genes assigned to this bin (1):
- Lj3g0013010

MapMan bin: RNA biosynthesis > RNA polymerase II-dependent transcription > transcription elongation > PAF1C transcription initiation and elongation complex > component ELF7/PAF1
Identifier: 15.3.5.1.1
Parent bin: RNA biosynthesis > RNA polymerase II-dependent transcription > transcription elongation > PAF1C transcription initiation and elongation complex
